spermidine biosynthesis I

Organism: Dioscorea rotundata
Source: DrotundataCyc enzyme list, placed on PMN pathways by enzyme name (computationally predicted pathway/genome database)

Reactions in order:
1. S-adenosyl-L-methionine + H+ => S-adenosyl 3-(methylsulfanyl)propylamine + CO2 (EC 4.1.1.50; SAMDECARB-RXN)
   enzyme: S-adenosylmethionine decarboxylase, encoded by DRNTG_09814, DRNTG_15697, DRNTG_21805
2. putrescine + S-adenosyl 3-(methylsulfanyl)propylamine => H+ + spermidine + S-methyl-5'-thioadenosine (EC 2.5.1.16; SPERMIDINESYN-RXN)
   enzyme: spermidine synthase, encoded by DRNTG_33729, DRNTG_17346

Genes (5): DRNTG_09814, DRNTG_15697, DRNTG_21805, DRNTG_33729, DRNTG_17346

Identifier: BSUBPOLYAMSYN-PWY
Synonyms: arginine degradation to spermidine; spermidine biosynthesis
Pathway class: Spermidine Biosynthesis
Part of: L-methionine salvage cycle I (bacteria and plants); superpathway of polyamine biosynthesis II; superpathway of polyamine biosynthesis
Linked pathways: putrescine -> putrescine biosynthesis I -> putrescine biosynthesis III; S-adenosyl-L-methionine -> S-adenosyl-L-methionine biosynthesis
Evidence in the reference record: experimental

Summary (from the reference record of this pathway):
General Information: The polyamines (the most common of which are putrescine, spermidine and spermine) are a group of positively charged organic polycations that are involved in many biological processes, including binding to nucleic acids, stabilizing membranes, and stimulating several enzymes. In plants, polyamines have been involved in senescence and morphogenesis [PMID 11537482]. Their specific molecular functions in vivo are however not yet fully understood. putrescine and spermidine are found in all life forms, and spermine is found mostly in eukaryotes. spermidine is formed by the addition of a propylamine moiety to putrescine, catalyzed by an aminopropyltransferase termed spermidine synthase. The propylamine group is transferred from S-adenosyl 3-(methylthio)propylamine, which is produced by the action of the pyruvoyl-containing enzyme adenosylmethionine decarboxylase. The other product of the aminopropyltransferase reaction is S-methyl-5'-thioadenosine (MTA), which is recycled back to L-methionine.
